One subsystem of EMBL GEMs Listeria rocourtiae FSL F6 920, a genome-scale metabolic model of Listeria rocourtiae FSL F6 920: 7 reactions and 1 gene.
The model file names no subsystems; reactions are grouped by the subsystem or pathway that their identifiers have in BiGG, VMH, KEGG or MetaCyc, so a group may be only a fragment of its pathway.

- Acetyl-CoA + Butanoyl-CoA ⇌ 3-Oxohexanoyl-CoA + CoA in the cytosol. Acetyl-CoA C-acyltransferase (butanoyl-CoA) (r) (EC 2.3.1.9), no gene assigned.
- Acetyl-CoA + ATP + Bicarbonate → ADP + H+ + Malonyl-CoA + Phosphate in the cytosol. Acetyl-CoA carboxylase (EC 6.4.1.2), no gene assigned.
- Acyl carrier protein + Malonyl-CoA ⇌ CoA + Malonyl-[acyl-carrier protein] in the cytosol. Malonyl-CoA-ACP transacylase (EC 2.3.1.86), no gene assigned.
- Acetyl-ACP + H+ + Malonyl-[acyl-carrier protein] → Acyl carrier protein + Acetoacetyl-ACP + CO2 in the cytosol. Beta-ketoacyl-ACP synthase (EC 2.3.1.86), no gene assigned.
- H+ + Malonyl-[acyl-carrier protein] → Acetyl-ACP + CO2 in the cytosol. Malonyl-ACP decarboxylase (EC 4.1.1.87), encoded by WP_036070597.1.
- FAD + Stearoyl-CoA (n-C18:0CoA) ⇌ FADH2 + Trans-Octadec-2-enoyl-CoA in the cytosol. Acyl-CoA dehydrogenase (octadecanoyl-CoA), no gene assigned.
- Octadecenoyl-CoA (n-C18:1CoA) ⇌ Trans-Octadec-2-enoyl-CoA in the cytosol. 3-cis-2-trans-enoyl-CoA isomerase (EC 5.3.3.8), no gene assigned.

Subsystem: Membrane Lipid Metabolism